Type VI secretion system in Sanguibacter keddieii DSM 10542

Genome GCF_000024925.1 (Actinomycetota); 1 of 25 orthologous groups present.

- TssI, Type VI secretion system spike component VgrG/TssI (COG3501): SKED_RS13045 (WP_012867632.1, 599 aa)
Not found in this genome: TssA (COG3515), TssB (COG3516), TssC (COG3517), TssD (COG3157), TssE (COG3518), TssF (COG3519), TssG (COG3520), TssJ (COG3521), TssK (COG3522), TssL (COG3455), TssM (COG3523), TssN (COG6047), TssO (COG6048), Fha1 (COG3456), PAAR (COG4104), TagF (COG3913), TagJ (COG4455), TagO (COG6040), Tai4 (COG6045), Tsi6 (COG6042), Tsi6 (COG6043), TsiV (COG6046), Tae4 (COG6044), VasL (COG6041)
